Regulon: LOC104811706 targets
Species: Tarenaya hassleriana
Database: PlantRegMap
Product: probable WRKY transcription factor 2
Method: promoter scan with the factor's binding motif, no further support

Genes with the motif in their promoter (182):
LOC104820128, LOC104815668, LOC104805402, LOC104806469, LOC104815416, LOC104826933, LOC104815827, LOC104805288, LOC104805758, LOC104803515, LOC104822488, LOC104805757, LOC104820282, LOC104824248, LOC104803968, LOC104825557, LOC104826350, LOC104800507, LOC104808181, LOC104809158, LOC104810503, LOC104821845, LOC104804407, LOC104825452, LOC104819780,
LOC104799315, LOC104824810, LOC104799249, LOC104821511, LOC104820897, LOC104801510, LOC104808243, LOC104813430, LOC104819679, LOC104799428, LOC104814207, TRNAD-GUC, LOC104823843, LOC104826773, LOC104822884, TRNAR-CCU, LOC104815932, LOC104817549, LOC104807996, LOC104821275, LOC104816813, LOC104824955, LOC104820225, LOC104820303, LOC104806105,
LOC104806288, LOC104799959, LOC104816834, LOC104821188, LOC104821393, LOC104823719, LOC104800752, LOC104809745, LOC104799310, LOC104805269, LOC104820273, LOC104799526, LOC104805267, LOC104813498, LOC104825449, LOC104807823, LOC104819113, LOC104813188, LOC104811575, LOC104822203, LOC104824983, LOC104825422, LOC104805864, LOC104803834, LOC104802865,
LOC104805574, LOC104820878, LOC104825483, LOC104813318, LOC104820923, TRNAA-UGC, LOC104803113, LOC104802667, LOC104823785, LOC104812756, LOC104816133, LOC104827118, LOC104827053, LOC104826882, LOC104824241, LOC104803972, LOC104801602, LOC104804566, LOC104824173, LOC104808680, LOC104826197, LOC104799814, LOC104821344, LOC104811645, LOC104804493,
LOC104806085, LOC104819879, LOC104826863, LOC104811305, LOC104821740, LOC104827096, LOC104808974, LOC104823330, LOC104808492, LOC104802113, LOC104812824, LOC104811233, LOC104809274, LOC104812163, LOC104820720, LOC104821983, LOC104808679, LOC104811234, LOC104827098, LOC104825803, LOC104819196, LOC104819206, LOC104817364, LOC104821660, LOC104826894,
LOC104811801, LOC104806072, LOC104820919, LOC104820855, LOC104811359, LOC104803135, LOC104808305, LOC104826557, LOC104813776, LOC104808496, LOC104822003, LOC104809175, LOC104801141, LOC104803043, LOC104800945, LOC104799413, LOC104817116, LOC104825346, LOC104809706, LOC104816803, LOC104799627, LOC104820859, LOC104800321, LOC104822650, LOC104807244,
LOC104818191, LOC104813224, LOC104811502, LOC104799524, LOC104802440, LOC104814293, LOC104804850, LOC104822200, LOC104800891, LOC104819570, LOC104822561, LOC104821607, LOC104827409, LOC104816295, LOC104812869, LOC104804128, LOC104810788, LOC104813659, LOC104809997, LOC104819979, LOC104826927, LOC104827052, LOC104827493, LOC104821231, LOC104823338,
LOC104805624, LOC104806395, LOC104822196, LOC104827397, LOC104817645, LOC104821217, LOC104801509
